EMBL GEMs Paenibacillus pinihumi DSM 23905 JCM 16419: Lysine biosynthesis
Organism: Paenibacillus pinihumi DSM 23905 JCM 16419
3 reactions and 2 genes.
The model file names no subsystems; reactions are grouped by the subsystem or pathway that their identifiers have in BiGG, VMH, KEGG or MetaCyc, so a group may be only a fragment of its pathway.

reaction | equation | compartment | EC | gene rule | PMID
L-2,3,4,5-tetrahydrodipicolinate N2-acetyltransferase | Acetyl-CoA + H2O + 2,3,4,5-Tetrahydrodipicolinate → Coenzyme A + N-Acetyl-L-2-amino-6-oxopimelate | cytosol | 2.3.1.89 | WP_028559189.1 | -
E N-acetyl-L,L-diaminopimelate aminotransferase | L-Glutamate + N-Acetyl-L-2-amino-6-oxopimelate ⇌ 2-Oxoglutarate + N6-Acetyl-LL-2,6-diaminoheptanedioate | cytosol | 2.6.1.- | WP_036708791.1 | -
N-acetyl-L,L-diaminopimelate deacetylase | H2O + N6-Acetyl-LL-2,6-diaminoheptanedioate ⇌ LL-2,6-Diaminoheptanedioate + Acetate | cytosol | 3.5.1.47 | - | -

Genes: WP_036708791.1, WP_028559189.1